A pathway in Bos taurus.

Steps of the pathway:
- Nanoparticle is linked to (ferritin, Metallothionein)
- Nanoparticle binds Acute lung effects: hypercoagulation, hypofibrinolysis, etc.
- Nanoparticle binds [Oxidative stress]
- Nanoparticle binds [Prostaglandin pathway]
- Nanoparticle binds [Cell adhesion]
- Nanoparticle binds [Cytoskeleton]
- Nanoparticle binds [Blood coagulation]
- [Oxidative stress] binds DNA damage
- [Oxidative stress] binds Mitochondrial potential
- [Oxidative stress] binds CRP
- [Oxidative stress] binds Cell death
- DNA damage -> [DNA damage response]
- DNA damage binds Genotoxicity / Cancer
- DNA damage binds [Apoptosis]
- Mitochondrial potential binds [Apoptosis]
- CRP binds Coronary heart disease, plaques, DIC
- Cell death binds [Inflammation]
- Cell death binds [Autophagic cell death]
- Cell death binds [Necroptosis]
- Cell death binds [Necrosis]
- Cell death binds [Apoptosis]
- [Inflammation] is linked to (PTGS2, Prostaglandin, PTGS1, NFRKB, BAX, IL6, CXCL8, BCL2, TNF)
- [Inflammation] is linked to [TNF-a Signaling]
- [Inflammation] binds Coronary heart disease, plaques, DIC
- [Prostaglandin pathway] is linked to Prostaglandin
- [Prostaglandin pathway] binds [Inflammation]
- [Prostaglandin pathway] binds [Immune system up or down regulation]
- Prostaglandin is linked to PTGS1
- Prostaglandin is linked to PTGS2
- [Immune system up or down regulation] is linked to [TNF-a Signaling]
- [Cell adhesion] binds [Cytoskeleton]
- [Cytoskeleton] is linked to Endocytosis Exocytosis Phagocytosis
- [Blood coagulation] binds Coronary heart disease, plaques, DIC
- [Il-6 signaling] is linked to IL6
- IL6 is linked to CRP
- Glutathione is linked to [Oxidative stress]
- TNF is linked to [TNF-a Signaling]
- ITGAD -> PIK3CD
- ITGAD is linked to [Cell adhesion]
- ITGAD is linked to [Cytoskeleton]
- PIK3CD -> AKT3
- AKT3 is linked to Cell migration ([Angiogenesis], [Differentiation])
- CCND3 is linked to [Cell cycle]
- [Cell cycle] is linked to Cell migration ([Angiogenesis], [Differentiation])
- (PTK2, CDH3, FN1, COL4A1, CCND3, LAMA3) is linked to [Cell adhesion]
- HMOX1 is linked to [Blood coagulation]
- Actin is linked to [Cytoskeleton]

Gene products (19): AKT3, CRP, PTGS2, PIK3CD, ITGAD, HMOX1, PTK2, PTGS1, CDH3, FN1, COL4A1, NFRKB, BAX, IL6, CXCL8, BCL2, TNF, CCND3, LAMA3

Small molecules: Glutathione, Nanoparticle, Prostaglandin

This is the pathway: Overview of nanoparticle effects
Bos taurus pathway, WikiPathways WP3287
This pathway was inferred from Homo sapiens pathway WP3287.gpml (WP3287_r121705) with a 86.0% conversion rate.
Classified as: nanomaterial response pathway

This pathway is giving a summary of currently known nanoparticle effects on cells and organisms. Although there is currently no nanoparticle-specific effect known, there is a cascade of effects triggered if cells or organisms are exposed to nanoparticles: The most abundantly observed event is oxidative stress which causes DNA damage, protein and lipid oxidation, and cell death. The mere overload of nanoparticles in the vesicular system leads to cytoskeleton and cell adhesion problems and interfere with the cell's autophagic system. Some specific nanoparticles are reported to interfere with the cell membrane, others stimulate the blood coagulation system. The release of metal ions from specific nanoparticles challenges the metal disposal system of the cell.

Linked pathways: Oxidative stress; Prostaglandin pathway; Angiogenesis; DNA damage response; TNF-a Signaling; Cytoskeleton; Il-6 signaling; Autophagic cell death; Cell cycle; Immune system up or down regulation; Necrosis; Cell adhesion; Blood coagulation; Inflammation; Necroptosis; Differentiation; Apoptosis
Diagram labels: Astrocytes; depletion in hepatocytes
Literature for components:
- [Oxidative stress]: PMID 16456071
- CRP: PMID 23858833, 23322373
- Glutathione: PMID 25739888
- [Cytoskeleton]: PMID 16697548, 20713077
- ITGAD: PMID 23428231
- HMOX1: PMID 17607736
- [Autophagic cell death]: PMID 22720979
- [Immune system up or down regulation]: PMID 20016026, 24724793
- [Necrosis]: PMID 22720979
- [Cell adhesion]: PMID 16697548
- [Inflammation]: PMID 23865044, 20628458
- [Necroptosis]: PMID 22720979
- [Apoptosis]: PMID 22720979
- CCND3: PMID 23428231
References:
- Zolnik BS et al. (2010) Nanoparticles and the immune system. Endocrinology. PMID 20016026
- Chen T et al. (2013) Cardiovascular effects of pulmonary exposure to titanium dioxide nanoparticles in ApoE knockout mice. J Nanosci Nanotechnol. PMID 23858833
- Nemmar A et al. (2013) Recent advances in particulate matter and nanoparticle toxicology: a review of the in vivo and in vitro studies. Biomed Res Int. PMID 23865044
- Greish K et al. (2012) Size and surface charge significantly influence the toxicity of silica and dendritic nanoparticles. Nanotoxicology. PMID 21793770
- Nawrot TS et al. (2011) Public health importance of triggers of myocardial infarction: a comparative risk assessment. Lancet. PMID 21353301
- Tian F et al. (2006) Cytotoxicity of single-wall carbon nanotubes on human fibroblasts. Toxicol In Vitro. PMID 16697548
- Johnson-Lyles DN et al. (2010) Fullerenol cytotoxicity in kidney cells is associated with cytoskeleton disruption, autophagic vacuole accumulation, and mitochondrial dysfunction. Toxicol Appl Pharmacol. PMID 20713077
- Nel A et al. (2006) Toxic potential of materials at the nanolevel. Science. PMID 16456071
- Triboulet S et al. (2013) Molecular responses of mouse macrophages to copper and copper oxide nanoparticles inferred from proteomic analyses. Mol Cell Proteomics. PMID 23882024
- Ma YH et al. (2011) Water-soluble germanium nanoparticles cause necrotic cell death and the damage can be attenuated by blocking the transduction of necrotic signaling pathway. Toxicol Lett. PMID 21979174
- Ma L et al. (2009) The Acute Liver Injury in Mice Caused by Nano-Anatase TiO2. Nanoscale Res Lett. PMID 20628458
- Li JG et al. (2007) Comparative study of pathological lesions induced by multiwalled carbon nanotubes in lungs of mice by intratracheal instillation and inhalation. Environ Toxicol. PMID 17607736
- Hohnholt MC et al. (2013) Handling of iron oxide and silver nanoparticles by astrocytes. Neurochem Res. PMID 23224777
- Andon FT et al. (2013) Programmed cell death: molecular mechanisms and implications for safety assessment of nanomaterials. Acc Chem Res. PMID 22720979
- Rauch J et al. (2013) Big signals from small particles: regulation of cell signaling pathways by nanoparticles. Chem Rev. PMID 23428231
- Azim SA et al. (2015) Amelioration of titanium dioxide nanoparticles-induced liver injury in mice: possible role of some antioxidants. Exp Toxicol Pathol. PMID 25739888
- Ilinskaya AN et al. (2014) Immunosuppressive and anti-inflammatory properties of engineered nanomaterials. Br J Pharmacol. PMID 24724793
- Du Z et al. (2013) Cardiovascular toxicity of different sizes amorphous silica nanoparticles in rats after intratracheal instillation. Cardiovasc Toxicol. PMID 23322373